L-tryptophan degradation via kynurenine pathway in Streptomyces reniochalinae

Class: Amino-acid degradation. Proteins placed by automatic annotation (unreviewed entries).

Sub-pathway: L-kynurenine from L-tryptophan
Step 1 of 2: tryptophan 2,3-dioxygenase (EC 1.13.11.11). Genes: kynA (DQ392_02890, A0A367F168)
  L-tryptophan + O2 = N-formyl-L-kynurenine [RHEA:24536]
